NAD salvage pathway I (PNC VI cycle) in Corynebacterium pseudopelargi
Subsystem of Corynebacterium-Pseudopelargi (paromita98/RECONSTRUCTION-OF-GENOME-SCALE-METABOLIC-MODEL), a genome-scale metabolic model of Corynebacterium pseudopelargi. It holds 8 reactions and 2 genes.

1. NAD+ phosphohydrolase, EC 3.6.1.23, 3.6.1.9, 3.6.1.19
   H2O + NAD -> 2 H+ + AMP + Nicotinamide ribonucleotide  (cytosol)

2. ATP:nicotinamide-nucleotide adenylyltransferase, EC 2.7.7.18
   ATP + Nicotinamide ribonucleotide <-> PPi + NAD  (cytosol)
   Genes: NZ_CP033898_1_573096_573707

3. Nicotinamide amidohydrolase, EC 3.5.1.19
   H2O + Nicotinamide -> NH3 + Niacin  (cytosol)

4. Nicotinate D-ribonucleotide:diphosphate phosphoribosyltransferase, EC 6.3.4.21, 2.4.2.11
   PRPP + Niacin -> PPi + Nicotinate ribonucleotide  (cytosol)

5. ATP:nicotinamide-nucleotide adenylyltransferase, EC 2.7.7.18
   ATP + Nicotinate ribonucleotide <-> PPi + Deamido-NAD  (cytosol)
   Genes: NZ_CP033898_1_573096_573707

6. deamido-NAD+:ammonia ligase (AMP-forming), EC 6.3.1.5
   NH3 + ATP + Deamido-NAD -> PPi + 2 H+ + NAD + AMP  (cytosol)
   Genes: NZ_CP033898_1_479416_478607

7. Deamino-NAD+ nucleotidohydrolase, EC 3.6.1.23, 3.6.1.9, 3.6.1.19
   H2O + Deamido-NAD -> 2 H+ + AMP + Nicotinate ribonucleotide  (cytosol)

8. nicotinic acid mononucleotide pyrophosphorylase, EC 6.3.4.21, 2.4.2.11
   H2O + ATP + PRPP + Niacin -> PPi + Phosphate + H+ + ADP + Nicotinate ribonucleotide  (cytosol)

Genes: NZ_CP033898_1_573096_573707, NZ_CP033898_1_479416_478607